MapMan bin: RNA processing > organelle machinery > pre-mRNA splicing > mitochondrial RNA splicing > splicing factor (MID1)
Species: Fragaria vesca
Database: MapMan bin assignment (PLAZA 5.0)
Identifier: 16.11.4.2.4
Parent bin: RNA processing > organelle machinery > pre-mRNA splicing > mitochondrial RNA splicing

Genes assigned to this bin (1):
- FvH4_7g08410
